A KEGG organism pathway
Organism: Collimonas fungivorans (Prokaryotes > Bacteria > Betaproteobacteria > Collimonas)
Projected from a reference pathway through KEGG orthologs, so not all of it need apply to this organism.

Genes
rpsA (CFU_3748): SSU ribosomal protein S1p [K02945]
rpsB (CFU_1331): SSU ribosomal protein S2p (SAe) [K02967]
rpsC (CFU_0407): SSU ribosomal protein S3p (S3e) [K02982]
rpsD (CFU_0426): SSU ribosomal protein S4p (S9e) [K02986]
rpsE (CFU_0418): SSU ribosomal protein S5p (S2e) [K02988]
rpsF (CFU_2486): SSU ribosomal protein S6p [K02990]
rpsG (CFU_0397): SSU ribosomal protein S7p (S5e) [K02992]
rpsH (CFU_0415): SSU ribosomal protein S8p (S15Ae) [K02994]
rpsI (CFU_3967): SSU ribosomal protein S9p (S16e) [K02996]
rpsJ (CFU_0400): SSU ribosomal protein S10p (S20e) [K02946]
rpsK (CFU_0425): SSU ribosomal protein S11p (S14e) [K02948]
rpsL (CFU_0396): SSU ribosomal protein S12p (S23e) [K02950]
rpsM (CFU_0424): SSU ribosomal protein S13p (S18e) [K02952]
CFU_0414: SSU ribosomal protein S14p (S29e) [K02954]
rpsO (CFU_3064): SSU ribosomal protein S15p (S13e) [K02956]
rpsP (CFU_1167): 30S ribosomal subunit protein S16 [K02959]
rpsQ (CFU_0410): SSU ribosomal protein S17p (S11e) [K02961]
rpsR (CFU_2484): SSU ribosomal protein S18p [K02963]
rpsS (CFU_0405): SSU ribosomal protein S19p (S15e) [K02965]
rpsT (CFU_3272): SSU ribosomal protein S20p [K02968]
rpsU (CFU_1028): SSU ribosomal protein S21p [K02970]
rplA (CFU_0390): LSU ribosomal protein L1p (L10Ae) [K02863]
rplB (CFU_0404): LSU ribosomal protein L2p (L8e) [K02886]
rplC (CFU_0401): 50S ribosomal subunit protein L3 [K02906]
rplD (CFU_0402): LSU ribosomal protein L4p (L1e) [K02926]
rplE (CFU_0413): LSU ribosomal protein L5p (L11e) [K02931]
rplF (CFU_0416): LSU ribosomal protein L6p (L9e) [K02933]
rplL (CFU_0392): LSU ribosomal protein L7/L12 (L23e) [K02935]
rplI (CFU_2483): LSU ribosomal protein L9p [K02939]
rplJ (CFU_0391): LSU ribosomal protein L10p (P0) [K02864]
rplK (CFU_0389): LSU ribosomal protein L11p (L12e) [K02867]
rplM (CFU_3968): LSU ribosomal protein L13p (L13Ae) [K02871]
CFU_0411: LSU ribosomal protein L14p (L23e) [K02874]
rplO (CFU_0420): LSU ribosomal protein L15p (L27Ae) [K02876]
rplP (CFU_0408): LSU ribosomal protein L16p (L10e) [K02878]
rplQ (CFU_0428): LSU ribosomal protein L17p [K02879]
rplR (CFU_0417): LSU ribosomal protein L18p (L5e) [K02881]
rplS (CFU_1170): LSU ribosomal protein L19p [K02884]
rplT (CFU_1503): LSU ribosomal protein L20p [K02887]
CFU_3899: LSU ribosomal protein L21p [K02888]
rplV (CFU_0406): LSU ribosomal protein L22p (L17e) [K02890]
rplW (CFU_0403): LSU ribosomal protein L23p (L23Ae) [K02892]
CFU_0412: LSU ribosomal protein L24p (L26e) [K02895]
rplY (CFU_0610): LSU ribosomal protein L25p [K02897]
rpmA (CFU_3898): LSU ribosomal protein L27p [K02899]
rpmB (CFU_1233): LSU ribosomal protein L28p [K02902]
rpmC (CFU_0409): LSU ribosomal protein L29p (L35e) [K02904]
rpmD (CFU_0419): LSU ribosomal protein L30p (L7e) [K02907]
rpmE (CFU_0870): LSU ribosomal protein L31p [K02909]
CFU_2885: LSU ribosomal protein L32p [K02911]
rpmG (CFU_1232): LSU ribosomal protein L33p [K02913]
CFU_4450: LSU ribosomal protein L34p [K02914]
CFU_1502: 50S ribosomal subunit protein A [K02916]
rpmJ (CFU_0423): 50S ribosomal protein L36 [K02919]
Small Subunit Ribosomal RNA (CFU_5007): ssuRNA; SSU ribosomal RNA [K01977]
Small Subunit Ribosomal RNA (CFU_5051): ssuRNA; SSU ribosomal RNA [K01977]
Small Subunit Ribosomal RNA (CFU_5058): ssuRNA; SSU ribosomal RNA [K01977]
Large Subunit Ribosomal RNA (CFU_5010): lsuRNA; LSU ribosomal RNA [K01980]
Large Subunit Ribosomal RNA (CFU_5048): lsuRNA; LSU ribosomal RNA [K01980]
Large Subunit Ribosomal RNA (CFU_5055): lsuRNA; LSU ribosomal RNA [K01980]
CFU_5011: 5S RNA [K01985]
CFU_5047: 5S RNA [K01985]
CFU_5054: 5S RNA [K01985]

Name of this pathway: Ribosome - Collimonas fungivorans
KEGG pathway cfu03010
Class: Genetic Information Processing > Translation
